A KEGG organism pathway
Organism: Taurinivorans muris (Prokaryotes > Bacteria > Thermodesulfobacteriota > Taurinivorans)
Genes are placed on KEGG's reference pathway by orthology. The organism may not use every step.

## Reaction sequence 1 (genes listed for only part of it)
1. Oxaloacetate + Acetyl-CoA <=> Citrate. Citrate + CoA <=> Acetyl-CoA + H2O + Oxaloacetate (R00351, EC 2.3.3.3). Catalysed by citrate (Re)-synthase: JBF11_09580.
2. Citrate <=> Isocitrate. Reaction R01325 then R01900 or R01324. No gene is listed for this step.
3. Isocitrate => 2-Oxoglutarate. Isocitrate + NADP+ <=> Oxalosuccinate + NADPH + H+ (R01899, EC 1.1.1.42). Catalysed by isocitrate dehydrogenase: icd (JBF11_02985). Then: Oxalosuccinate <=> 2-Oxoglutarate + CO2 (R00268, EC 1.1.1.42). Catalysed by isocitrate dehydrogenase: icd. Alternatively: Isocitrate + NADP+ <=> 2-Oxoglutarate + CO2 + NADPH + H+ (R00267, EC 1.1.1.42). Catalysed by isocitrate dehydrogenase: icd.

## Further reactions
- Enzyme N6-(dihydrolipoyl)lysine <=> Enzyme N6-(lipoyl)lysine. Enzyme N6-(dihydrolipoyl)lysine + NAD+ <=> Enzyme N6-(lipoyl)lysine + NADH + H+ (R07618, EC 1.8.1.4). Catalysed by dihydrolipoyl dehydrogenase: lpdA (JBF11_08105).
- Fumarate <=> (S)-Malate. (S)-Malate <=> Fumarate + H2O (R01082, EC 4.2.1.2). Catalysed by fumarate hydratase subunit alpha: JBF11_00745; fumarate hydratase subunit beta: JBF11_00740.
- Pyruvate <=> Acetyl-CoA. 2 Reduced ferredoxin + Acetyl-CoA + CO2 + 2 H+ <=> 2 Oxidized ferredoxin + Pyruvate + CoA (R01196, EC 1.2.7.1). Catalysed by pyruvate-ferredoxin/flavodoxin oxidoreductase: nifJ (JBF11_05285).
- Pyruvate => Oxaloacetate. ATP + Pyruvate + HCO3- <=> ADP + Orthophosphate + Oxaloacetate (R00344, EC 6.4.1.1). Catalysed by pyruvate carboxylase: JBF11_04190.

Name of this pathway: Citrate cycle (TCA cycle) - Taurinivorans muris
KEGG pathway tmur00020
Class: Metabolism > Carbohydrate metabolism

The citrate cycle (TCA cycle, Krebs cycle) is an important aerobic pathway for the final steps of the oxidation of carbohydrates and fatty acids. The cycle starts with acetyl-CoA, the activated form of acetate, derived from glycolysis and pyruvate oxidation for carbohydrates and from beta oxidation of fatty acids. The two-carbon acetyl group in acetyl-CoA is transferred to the four-carbon compound of oxaloacetate to form the six-carbon compound of citrate. In a series of reactions two carbons in citrate are oxidized to CO2 and the reaction pathway supplies NADH for use in the oxidative phosphorylation and other metabolic processes. The pathway also supplies important precursor metabolites including 2-oxoglutarate. At the end of the cycle the remaining four-carbon part is transformed back to oxaloacetate. According to the genome sequence data, many organisms seem to lack genes for the full cycle, but contain genes for specific segments.

## Modules complete in this genome
- Citrate cycle, first carbon oxidation, oxaloacetate => 2-oxoglutarate (M00010)
- Pyruvate oxidation, pyruvate => acetyl-CoA (M00307)
